sphingolipid biosynthesis (plants) in Fistulifera solaris
Subsystem of phaeogem Fistulifera solaris, a genome-scale metabolic model of Fistulifera solaris. It holds 7 reactions and 12 genes.

- a β-D-glucosyl-N-acylsphinganine + dioxygen + 2 a ferrocytochrome b5 + 2 H+ -> a β-D-glucosyl-N-acylsphingosine + 2 a ferricytochrome b5 + 2 H2O in the cytosol. RXN-11341, encoded by FisN_14Hh301 and FisN_14Lh301.
- palmitoyl-CoA + L-serine + H+ -> 3-dehydrosphinganine + CO2 + CoA in the cytosol. serine palmitoyltransferase, encoded by (FisN_5Lh190 and FisN_5Hh190) or (FisN_3Hh376 and FisN_3Lh376).
- 3-dehydrosphinganine + NADPH + H+ -> sphinganine + NADP+ in the cytosol. 3-dehydrosphinganine reductase, encoded by FisN_1Hh251 and FisN_1Lh251.
- an acyl-CoA + sphinganine -> a dihydroceramide + CoA + H+ in the cytosol. ceramide synthetase, encoded by FisN_23Hh232 and FisN_23Lh232.
- a dihydroceramide + dioxygen + 2 a ferrocytochrome b5 + 2 H+ -> a (C18)-phytoceramide + H2O + 2 a ferricytochrome b5 in the cytosol. RXN-14250, encoded by FisN_14Hh301 and FisN_14Lh301.
- sphinganine + dioxygen + 2 a ferrocytochrome b5 + 2 H+ -> phytosphingosine + H2O + 2 a ferricytochrome b5 in the cytosol. dihydrospingosine C-4 hydroxylase, encoded by FisN_14Hh301 and FisN_14Lh301.
- sphinganine + ATP -> H+ + sphinganine 1-phosphate + ADP in the cytosol. sphingosine kinase, encoded by FisN_16Hh151 and FisN_16Lh151.

Genes: FisN_1Hh251, FisN_1Lh251, FisN_14Hh301, FisN_14Lh301, FisN_23Hh232, FisN_23Lh232, FisN_5Lh190, FisN_5Hh190, FisN_3Hh376, FisN_3Lh376, FisN_16Hh151, FisN_16Lh151